Amino acid metabolism > biosynthesis > aspartate family > aspartate-derived amino acids
Aquilegia oxysepala, MapMan bin assignment (PLAZA 5.0)

Identifier: 4.1.2.2
Parent bin: Amino acid metabolism > biosynthesis > aspartate family
Child terms with annotated genes: Amino acid metabolism > biosynthesis > aspartate family > aspartate-derived amino acids > aspartate kinase (1); Amino acid metabolism > biosynthesis > aspartate family > aspartate-derived amino acids > aspartate-semialdehyde dehydrogenase (8); Amino acid metabolism > biosynthesis > aspartate family > aspartate-derived amino acids > lysine (6); Amino acid metabolism > biosynthesis > aspartate family > aspartate-derived amino acids > bifunctional homoserine dehydrogenase and aspartate kinase (2); Amino acid metabolism > biosynthesis > aspartate family > aspartate-derived amino acids > homoserine kinase (1); Amino acid metabolism > biosynthesis > aspartate family > aspartate-derived amino acids > methionine (21); Amino acid metabolism > biosynthesis > aspartate family > aspartate-derived amino acids > threonine (2); Amino acid metabolism > biosynthesis > aspartate family > aspartate-derived amino acids > isoleucine (13)

Amino acid metabolism > biosynthesis > aspartate family > aspartate-derived amino acids > aspartate kinase (1):
Aqoxy1G01059

Amino acid metabolism > biosynthesis > aspartate family > aspartate-derived amino acids > aspartate-semialdehyde dehydrogenase (8):
Aqoxy2G01924, Aqoxy6G01744, Aqoxy5G02966, Aqoxy5G02658, Aqoxy3G02388, Aqoxy7G02277, Aqoxy6G01748, Aqoxy5G02471

Amino acid metabolism > biosynthesis > aspartate family > aspartate-derived amino acids > lysine (6):
Aqoxy2G03110 Aqoxy3G00171 Aqoxy4G02219 Aqoxy4G03017 Aqoxy7G00589 Aqoxy7G03282

Amino acid metabolism > biosynthesis > aspartate family > aspartate-derived amino acids > bifunctional homoserine dehydrogenase and aspartate kinase (2):
Aqoxy3G00793, Aqoxy5G00835

Amino acid metabolism > biosynthesis > aspartate family > aspartate-derived amino acids > homoserine kinase (1):
Aqoxy1G01703

Amino acid metabolism > biosynthesis > aspartate family > aspartate-derived amino acids > methionine (21):
Aqoxy2G03461, Aqoxy6G00017, Aqoxy2G03438, Aqoxy2G00600, Aqoxy2G00577, Aqoxy7G03109, Aqoxy3G03468, Aqoxy5G01458, Aqoxy2G00352, Aqoxy4G00736, Aqoxy6G02338, Aqoxy1G02381, Aqoxy5G00424, Aqoxy7G02353, Aqoxy2G00595, Aqoxy2G03462, Aqoxy3G03953, Aqoxy3G00741, Aqoxy4G00995, Aqoxy7G01023, Aqoxy167s001

Amino acid metabolism > biosynthesis > aspartate family > aspartate-derived amino acids > threonine (2):
Aqoxy7G00607, Aqoxy7G01127

Amino acid metabolism > biosynthesis > aspartate family > aspartate-derived amino acids > isoleucine (13):
Aqoxy1G03502, Aqoxy4G00412, Aqoxy2G03779, Aqoxy7G03851, Aqoxy7G01409, Aqoxy5G02610, Aqoxy3G00597, Aqoxy1G00243, Aqoxy5G00561, Aqoxy7G04074, Aqoxy1G03498, Aqoxy7G01411, Aqoxy1G03163
